Pathway: Novobiocin biosynthesis - Ancylobacter polymorphus
KEGG pathway apol00401
Organism: Ancylobacter polymorphus (Prokaryotes > Bacteria > Alphaproteobacteria > Ancylobacter)
Derived from the reference map by orthology, which does not show that the pathway is active here.
Class: Metabolism > Biosynthesis of other secondary metabolites

## Reactions
  L-Tyrosine <=> 3-(4-Hydroxyphenyl)pyruvate. L-Tyrosine + 2-Oxoglutarate <=> 3-(4-Hydroxyphenyl)pyruvate + L-Glutamate (R00734, EC 2.6.1.1, 2.6.1.9). Catalysed by aspartate aminotransferase: K9D25_13075; histidinol-phosphate aminotransferase: hisC (K9D25_07300).
  Prephenate => 3-(4-Hydroxyphenyl)pyruvate. Prephenate + NAD+ <=> 3-(4-Hydroxyphenyl)pyruvate + CO2 + NADH + H+ (R01728, EC 1.3.1.12). Catalysed by cyclohexadieny/prephenate dehydrogenase: K9D25_07305.
